# Eucgr.H04338 targets

Organism: Eucalyptus grandis
Source: PlantRegMap
Method: promoter scan with the factor's binding motif, no further support

Genes with the motif in their promoter (1163):
Eucgr.B02542, Eucgr.I02436, Eucgr.H00965, Eucgr.L00660, Eucgr.K02358, Eucgr.G03350, Eucgr.D00328, Eucgr.G02072, Eucgr.G03228, Eucgr.E01795, Eucgr.E02493, Eucgr.C00344, Eucgr.G01601, Eucgr.L02857, Eucgr.D01874, Eucgr.K01929, Eucgr.E01913, Eucgr.L03379, Eucgr.D00603, Eucgr.K00927, Eucgr.L00558, Eucgr.H00619, Eucgr.F00715, Eucgr.F00103, Eucgr.B01758,
Eucgr.D01113, Eucgr.K00700, Eucgr.L01765, Eucgr.A01099, Eucgr.H02469, Eucgr.G01098, Eucgr.A02629, Eucgr.K02527, Eucgr.G02787, Eucgr.A02919, Eucgr.C00509, Eucgr.C03774, Eucgr.H04304, Eucgr.K02912, Eucgr.K01365, Eucgr.I01959, Eucgr.J02047, Eucgr.H02880, Eucgr.B00575, Eucgr.G03396, Eucgr.L00930, Eucgr.C04277, Eucgr.L02495, Eucgr.L00254, Eucgr.F02203,
Eucgr.F04208, Eucgr.K02563, Eucgr.B01992, Eucgr.A00377, Eucgr.H01473, Eucgr.F00338, Eucgr.A00542, Eucgr.G00629, Eucgr.F02431, Eucgr.B03552, Eucgr.J00395, Eucgr.B02350, Eucgr.E02976, Eucgr.B03874, Eucgr.E04140, Eucgr.F00182, Eucgr.B01318, Eucgr.K00548, Eucgr.C00638, Eucgr.E00068, Eucgr.J01753, Eucgr.D02148, Eucgr.J01843, Eucgr.A02772, Eucgr.A00726,
Eucgr.C03732, Eucgr.B03842, Eucgr.D00607, Eucgr.C00418, Eucgr.F03505, Eucgr.I02732, Eucgr.B00313, Eucgr.L03350, Eucgr.L00153, Eucgr.B02764, Eucgr.A02587, Eucgr.F01102, Eucgr.K01370, Eucgr.B02135, Eucgr.A00390, Eucgr.F00458, Eucgr.C00200, Eucgr.A01244, Eucgr.J01676, Eucgr.C00424, Eucgr.G02535, Eucgr.J01808, Eucgr.I02740, Eucgr.B02442, Eucgr.F03060,
Eucgr.D01922, Eucgr.G02116, Eucgr.K02755, Eucgr.B02313, Eucgr.K03309, Eucgr.K02473, Eucgr.K03434, Eucgr.C04035, Eucgr.J02063, Eucgr.C03477, Eucgr.B03510, Eucgr.I00716, Eucgr.B02578, Eucgr.B02706, Eucgr.F01070, Eucgr.D00557, Eucgr.F04372, Eucgr.H00790, Eucgr.C04290, Eucgr.G00722, Eucgr.L01813, Eucgr.F01561, Eucgr.F01458, Eucgr.D02651, Eucgr.B02656,
Eucgr.G02043, Eucgr.I01366, Eucgr.E04008, Eucgr.B03067, Eucgr.I01599, Eucgr.F01316, Eucgr.E03535, Eucgr.L01927, Eucgr.A01865, Eucgr.J03190, Eucgr.I00194, Eucgr.F03571, Eucgr.A01388, Eucgr.F02955, Eucgr.A00337, Eucgr.G00354, Eucgr.D02214, Eucgr.K02107, Eucgr.F00771, Eucgr.H02297, Eucgr.C01486, Eucgr.A02055, Eucgr.B00114, Eucgr.B03333, Eucgr.F02149,
Eucgr.B03813, Eucgr.K00940, Eucgr.A01109, Eucgr.F04485, Eucgr.A01377, Eucgr.G00506, Eucgr.I00051, Eucgr.A01233, Eucgr.F02378, Eucgr.H01009, Eucgr.F02503, Eucgr.A02835, Eucgr.J01814, Eucgr.L00542, Eucgr.A00840, Eucgr.J00163, Eucgr.J00970, Eucgr.L00342, Eucgr.L01811, Eucgr.C00648, Eucgr.G02642, Eucgr.B03494, Eucgr.K01042, Eucgr.E04088, Eucgr.H01151,
Eucgr.A00246, Eucgr.I01989, Eucgr.J00523, Eucgr.A00694, Eucgr.L01735, Eucgr.D02263, Eucgr.E04347, Eucgr.G01417, Eucgr.F03646, Eucgr.H01597, Eucgr.F04388, Eucgr.F03535, Eucgr.H03905, Eucgr.C00730, Eucgr.E00491, Eucgr.C00480, Eucgr.H02730, Eucgr.K01903, Eucgr.H03839, Eucgr.H00898, Eucgr.H01256, Eucgr.D00490, Eucgr.K01749, Eucgr.B04022, Eucgr.L01878,
Eucgr.F03465, Eucgr.G02570, Eucgr.I01100, Eucgr.D01307, Eucgr.I01877, Eucgr.L02805, Eucgr.C02668, Eucgr.H04045, Eucgr.L00080, Eucgr.A00308, Eucgr.B00043, Eucgr.F01725, Eucgr.D01925, Eucgr.B02456, Eucgr.J03062, Eucgr.H04108, Eucgr.H00507, Eucgr.F02197, Eucgr.H03480, Eucgr.G02180, Eucgr.F00350, Eucgr.H01428, Eucgr.I00055, Eucgr.E03076, Eucgr.K02831,
Eucgr.H03950, Eucgr.H01955, Eucgr.B03635, Eucgr.B03549, Eucgr.I01087, Eucgr.D00258, Eucgr.E00008, Eucgr.L02991, Eucgr.C02143, Eucgr.A02806, Eucgr.E02154, Eucgr.A00850, Eucgr.G02550, Eucgr.A01047, Eucgr.A02045, Eucgr.H02509, Eucgr.I01726, Eucgr.H00497, Eucgr.J00322, Eucgr.H01293, Eucgr.B00031, Eucgr.B00520, Eucgr.C03027, Eucgr.K03302, Eucgr.H04599,
Eucgr.F01547, Eucgr.B02470, Eucgr.D01619, Eucgr.F00171, Eucgr.H04005, Eucgr.J02803, Eucgr.G03091, Eucgr.K00799, Eucgr.J02288, Eucgr.I01026, Eucgr.K02507, Eucgr.B00360, Eucgr.H03321, Eucgr.B02537, Eucgr.H03138, Eucgr.E01086, Eucgr.F00455, Eucgr.E01499, Eucgr.C02760, Eucgr.A02727, Eucgr.E01038, Eucgr.H00283, Eucgr.L00901, Eucgr.H01563, Eucgr.B03902,
Eucgr.D02117, Eucgr.F02341, Eucgr.H04916, Eucgr.E00747, Eucgr.L00782, Eucgr.H02227, Eucgr.K02567, Eucgr.G01933, Eucgr.B00978, Eucgr.J00200, Eucgr.G03250, Eucgr.K03186, Eucgr.H00924, Eucgr.B00877, Eucgr.A00778, Eucgr.K01402, Eucgr.F02686, Eucgr.C02663, Eucgr.A02792, Eucgr.B00559, Eucgr.J02453, Eucgr.D01712, Eucgr.K02432, Eucgr.H00971, Eucgr.K03462,
Eucgr.K03060, Eucgr.B03113, Eucgr.I01627, Eucgr.K03172, Eucgr.L00341, Eucgr.A02824, Eucgr.D02372, Eucgr.E04320, Eucgr.J01540, Eucgr.G01738, Eucgr.B02881, Eucgr.E01242, Eucgr.H01011, Eucgr.E03545, Eucgr.B01280, Eucgr.I00728, Eucgr.H02801, Eucgr.B02267, Eucgr.C04088, Eucgr.D02503, Eucgr.H00944, Eucgr.K02788, Eucgr.H02273, Eucgr.I02136, Eucgr.J02384,
Eucgr.G01660, Eucgr.B03688, Eucgr.I01937, Eucgr.J03076, Eucgr.A00696, Eucgr.C02795, Eucgr.I01167, Eucgr.C00803, Eucgr.C00707, Eucgr.A00895, Eucgr.J01238, Eucgr.A01185, Eucgr.H00278, Eucgr.J00410, Eucgr.C02445, Eucgr.C01875, Eucgr.E01938, Eucgr.L02005, Eucgr.E00743, Eucgr.J00681, Eucgr.H02558, Eucgr.H03284, Eucgr.G02848, Eucgr.F01091, Eucgr.J02365,
Eucgr.B03755, Eucgr.K00883, Eucgr.D00302, Eucgr.K03113, Eucgr.F04028, Eucgr.H02816, Eucgr.B02476, Eucgr.E00832, Eucgr.H02591, Eucgr.I01954, Eucgr.B01933, Eucgr.A02346, Eucgr.H02228, Eucgr.J00629, Eucgr.H02871, Eucgr.K02163, Eucgr.C04062, Eucgr.D00466, Eucgr.L01093, Eucgr.B02472, Eucgr.I01300, Eucgr.H04088, Eucgr.C02131, Eucgr.H05068, Eucgr.H00045,
Eucgr.H00040, Eucgr.B03898, Eucgr.F04099, Eucgr.A01769, Eucgr.J03187, Eucgr.I00560, Eucgr.A02354, Eucgr.H02531, Eucgr.J01358, Eucgr.D01750, Eucgr.L00085, Eucgr.F01726, Eucgr.I01153, Eucgr.I01041, Eucgr.D00186, Eucgr.K03414, Eucgr.H00746, Eucgr.E01473, Eucgr.A00338, Eucgr.H01216, Eucgr.B03426, Eucgr.F01649, Eucgr.L00156, Eucgr.H03739, Eucgr.H02952,
Eucgr.L03199, Eucgr.I00967, Eucgr.A00353, Eucgr.L00739, Eucgr.L03359, Eucgr.E01056, Eucgr.J03049, Eucgr.B03487, Eucgr.H04635, Eucgr.C00742, Eucgr.F04027, Eucgr.F00339, Eucgr.J01603, Eucgr.A00893, Eucgr.A01406, Eucgr.H00443, Eucgr.H00722, Eucgr.J00577, Eucgr.H03345, Eucgr.C03460, Eucgr.J00336, Eucgr.E02787, Eucgr.C00662, Eucgr.C00678, Eucgr.K03130,
Eucgr.G03214, Eucgr.B03823, Eucgr.H04413, Eucgr.K02982, Eucgr.B01055, Eucgr.J02624, Eucgr.E03445, Eucgr.E00526, Eucgr.K03602, Eucgr.K01026, Eucgr.A02830, Eucgr.B01431, Eucgr.B03225, Eucgr.C00666, Eucgr.D02357, Eucgr.D01839, Eucgr.K03195, Eucgr.I01180, Eucgr.B02162, Eucgr.K01536, Eucgr.C01378, Eucgr.E02977, Eucgr.L01859, Eucgr.E02958, Eucgr.B00188,
Eucgr.D01358, Eucgr.D01911, Eucgr.G02477, Eucgr.F02996, Eucgr.H04334, Eucgr.F02906, Eucgr.G03222, Eucgr.G03404, Eucgr.J02377, Eucgr.E01907, Eucgr.D00512, Eucgr.G02781, Eucgr.F01427, Eucgr.F04466, Eucgr.F02111, Eucgr.J01599, Eucgr.I02612, Eucgr.J01948, Eucgr.A01155, Eucgr.L00302, Eucgr.A01868, Eucgr.D00266, Eucgr.I01656, Eucgr.G03349, Eucgr.E03685,
Eucgr.D00001, Eucgr.A02818, Eucgr.C03663, Eucgr.E01096, Eucgr.C03729, Eucgr.H02782, Eucgr.H03309, Eucgr.F00456, Eucgr.G02774, Eucgr.H00035, Eucgr.F02357, Eucgr.J02461, Eucgr.C03411, Eucgr.K02276, Eucgr.G02699, Eucgr.C00336, Eucgr.K03412, Eucgr.F03883, Eucgr.D00617, Eucgr.G00568, Eucgr.L00152, Eucgr.J02756, Eucgr.J00862, Eucgr.B03609, Eucgr.C01277,
Eucgr.D02645, Eucgr.C03007, Eucgr.H03461, Eucgr.A00894, Eucgr.B03567, Eucgr.G02416, Eucgr.A02590, Eucgr.D01989, Eucgr.F02492, Eucgr.B02902, Eucgr.D01801, Eucgr.K00249, Eucgr.G01765, Eucgr.H04623, Eucgr.L00411, Eucgr.B02314, Eucgr.F01857, Eucgr.H02671, Eucgr.J01593, Eucgr.K02655, Eucgr.G02808, Eucgr.C02201, Eucgr.F01229, Eucgr.A02854, Eucgr.I01632,
Eucgr.G02700, Eucgr.L02655, Eucgr.K00110, Eucgr.D02452, Eucgr.H03296, Eucgr.H04033, Eucgr.F00340, Eucgr.B02258, Eucgr.C01473, Eucgr.I02085, Eucgr.E01311, Eucgr.G02950, Eucgr.I00740, Eucgr.F02154, Eucgr.C03023, Eucgr.G02874, Eucgr.C01792, Eucgr.A00969, Eucgr.G02603, Eucgr.J02791, Eucgr.K01813, Eucgr.A00114, Eucgr.J02074, Eucgr.H04208, Eucgr.B04027,
Eucgr.J02038, Eucgr.A02825, Eucgr.I00225, Eucgr.J02300, Eucgr.F01333, Eucgr.A00388, Eucgr.I01837, Eucgr.K02549, Eucgr.F03763, Eucgr.H01207, Eucgr.C04135, Eucgr.K00774, Eucgr.C04170, Eucgr.C00191, Eucgr.B00425, Eucgr.F04402, Eucgr.L00994, Eucgr.F03498, Eucgr.H03515, Eucgr.L00421, Eucgr.H04812, Eucgr.E03367, Eucgr.H01258, Eucgr.G00316, Eucgr.C00441,
Eucgr.D02016, Eucgr.J01123, Eucgr.D01713, Eucgr.D00010, Eucgr.A00914, Eucgr.C03181, Eucgr.G01798, Eucgr.C00592, Eucgr.G02118, Eucgr.I02775, Eucgr.D00304, Eucgr.K03161, Eucgr.H03854, Eucgr.H03464, Eucgr.F04186, Eucgr.H02878, Eucgr.A02039, Eucgr.D02200, Eucgr.F00337, Eucgr.H03229, Eucgr.I02295, Eucgr.G00486, Eucgr.L03330, Eucgr.F04168, Eucgr.F00878,
Eucgr.D00589, Eucgr.E01765, Eucgr.A01908, Eucgr.H04545, Eucgr.H02233, Eucgr.C03169, Eucgr.C01506, Eucgr.L02238, Eucgr.I01876, Eucgr.I01279, Eucgr.K03310, Eucgr.L02949, Eucgr.A02200, Eucgr.F03583, Eucgr.B00825, Eucgr.C00734, Eucgr.D01848, Eucgr.H01863, Eucgr.K01336, Eucgr.K01904, Eucgr.J01941, Eucgr.H04795, Eucgr.F04461, Eucgr.D02119, Eucgr.H01294,
Eucgr.F00093, Eucgr.D01923, Eucgr.F00378, Eucgr.H02593, Eucgr.J00390, Eucgr.E03214, Eucgr.B03764, Eucgr.J00960, Eucgr.F01001, Eucgr.B01165, Eucgr.G02921, Eucgr.B01359, Eucgr.D00655, Eucgr.L01306, Eucgr.D00426, Eucgr.J00230, Eucgr.J00935, Eucgr.H00506, Eucgr.H04675, Eucgr.J01752, Eucgr.H00548, Eucgr.F03282, Eucgr.A02598, Eucgr.C04381, Eucgr.A02091,
Eucgr.K01496, Eucgr.B02164, Eucgr.K00947, Eucgr.G03341, Eucgr.A00723, Eucgr.F03510, Eucgr.H01072, Eucgr.F01251, Eucgr.L02366, Eucgr.B00060, Eucgr.I01793, Eucgr.C03832, Eucgr.C01487, Eucgr.H04349, Eucgr.B03585, Eucgr.H01451, Eucgr.H02546, Eucgr.E03424, Eucgr.H02512, Eucgr.B01715, Eucgr.F01073, Eucgr.A00356, Eucgr.J01081, Eucgr.H01417, Eucgr.C04226,
Eucgr.A02192, Eucgr.G02260, Eucgr.J02016, Eucgr.H05126, Eucgr.K00791, Eucgr.H03077, Eucgr.B00176, Eucgr.D00234, Eucgr.F02631, Eucgr.F02646, Eucgr.I02525, Eucgr.F03550, Eucgr.C03833, Eucgr.D02267, Eucgr.H01603, Eucgr.D01910, Eucgr.A00492, Eucgr.K03114, Eucgr.C00050, Eucgr.J01412, Eucgr.C02349, Eucgr.G01100, Eucgr.D02097, Eucgr.A00867, Eucgr.C00642,
Eucgr.C02141, Eucgr.D01881, Eucgr.C02791, Eucgr.F03108, Eucgr.I01562, Eucgr.F03557, Eucgr.I01284, Eucgr.K02644, Eucgr.H00989, Eucgr.J02535, Eucgr.J01364, Eucgr.B02758, Eucgr.K00055, Eucgr.D01027, Eucgr.B02229, Eucgr.G01961, Eucgr.J00942, Eucgr.A01489, Eucgr.H00594, Eucgr.B01688, Eucgr.L03769, Eucgr.B03104, Eucgr.F01244, Eucgr.C02259, Eucgr.H03157,
Eucgr.H04093, Eucgr.G02893, Eucgr.D02573, Eucgr.J02557, Eucgr.B02569, Eucgr.E01163, Eucgr.E01235, Eucgr.J01038, Eucgr.A01987, Eucgr.K02734, Eucgr.H04522, Eucgr.H04480, Eucgr.H04962, Eucgr.C03063, Eucgr.A00638, Eucgr.I01031, Eucgr.A02386, Eucgr.G02807, Eucgr.I02058, Eucgr.G01890, Eucgr.A02594, Eucgr.K00227, Eucgr.B03295, Eucgr.H02597, Eucgr.K02110,
Eucgr.E02775, Eucgr.B01096, Eucgr.F03161, Eucgr.C01084, Eucgr.A00142, Eucgr.C01016, Eucgr.H04950, Eucgr.H04831, Eucgr.F04431, Eucgr.K03108, Eucgr.H04918, Eucgr.H01217, Eucgr.G00319, Eucgr.E03879, Eucgr.F03791, Eucgr.H00510, Eucgr.H04825, Eucgr.C03037, Eucgr.I00251, Eucgr.A01801, Eucgr.B00171, Eucgr.I00604, Eucgr.J00499, Eucgr.E03986, Eucgr.B00224,
Eucgr.K03501, Eucgr.F03659, Eucgr.E01595, Eucgr.I02163, Eucgr.H04258, Eucgr.C01876, Eucgr.K03531, Eucgr.G02434, Eucgr.C01079, Eucgr.D01139, Eucgr.I00282, Eucgr.L01982, Eucgr.I01479, Eucgr.J02781, Eucgr.C01928, Eucgr.L03542, Eucgr.D00712, Eucgr.J03133, Eucgr.G01101, Eucgr.I00588, Eucgr.C02666, Eucgr.E03985, Eucgr.C00370, Eucgr.I01545, Eucgr.K01035,
Eucgr.B00141, Eucgr.L01790, Eucgr.D01301, Eucgr.F02984, Eucgr.F03128, Eucgr.F02257, Eucgr.G01453, Eucgr.H04364, Eucgr.I02291, Eucgr.B03483, Eucgr.F00165, Eucgr.L01970, Eucgr.K02876, Eucgr.C03997, Eucgr.K00974, Eucgr.A00126, Eucgr.H04475, Eucgr.G01836, Eucgr.F00622, Eucgr.K01361, Eucgr.A01095, Eucgr.K02894, Eucgr.C04011, Eucgr.A02430, Eucgr.J01374,
Eucgr.L02392, Eucgr.D02325, Eucgr.D00017, Eucgr.H02236, Eucgr.E00434, Eucgr.F04345, Eucgr.B02744, Eucgr.C04029, Eucgr.L01877, Eucgr.E02033, Eucgr.C03569, Eucgr.K03600, Eucgr.I01947, Eucgr.F04124, Eucgr.B03845, Eucgr.C04016, Eucgr.G02959, Eucgr.E00982, Eucgr.E04006, Eucgr.G03145, Eucgr.K00769, Eucgr.H02633, Eucgr.G01464, Eucgr.G01108, Eucgr.C02513,
Eucgr.E01800, Eucgr.H04676, Eucgr.G02996, Eucgr.H01518, Eucgr.E01806, Eucgr.L03152, Eucgr.H03057, Eucgr.F03513, Eucgr.G00086, Eucgr.I02069, Eucgr.F00439, Eucgr.I01311, Eucgr.G03140, Eucgr.H01480, Eucgr.A02647, Eucgr.E00078, Eucgr.A00341, Eucgr.G02413, Eucgr.C02899, Eucgr.J01067, Eucgr.B03282, Eucgr.B03347, Eucgr.F03683, Eucgr.C00551, Eucgr.A01057,
Eucgr.B00741, Eucgr.K00213, Eucgr.B01580, Eucgr.A01405, Eucgr.A00831, Eucgr.E03930, Eucgr.C03113, Eucgr.C00595, Eucgr.K03062, Eucgr.H03230, Eucgr.F01534, Eucgr.H02260, Eucgr.J00486, Eucgr.F01754, Eucgr.E00325, Eucgr.J02615, Eucgr.I00287, Eucgr.B03436, Eucgr.L01204, Eucgr.I01024, Eucgr.D02136, Eucgr.A02376, Eucgr.D01392, Eucgr.E00745, Eucgr.J01149,
Eucgr.D01622, Eucgr.C04070, Eucgr.G02586, Eucgr.H01405, Eucgr.I02152, Eucgr.C04024, Eucgr.I02123, Eucgr.H03661, Eucgr.A01650, Eucgr.F03085, Eucgr.E01357, Eucgr.I00630, Eucgr.C01892, Eucgr.F00169, Eucgr.B00314, Eucgr.I00254, Eucgr.B01439, Eucgr.K02286, Eucgr.E03950, Eucgr.B00656, Eucgr.A01143, Eucgr.K01492, Eucgr.I01246, Eucgr.E03266, Eucgr.G00313,
Eucgr.C04174, Eucgr.B03911, Eucgr.A00380, Eucgr.L01779, Eucgr.E01218, Eucgr.D02337, Eucgr.D02317, Eucgr.J02178, Eucgr.F03748, Eucgr.L01931, Eucgr.J02645, Eucgr.C00771, Eucgr.J03184, Eucgr.F02534, Eucgr.H01469, Eucgr.H01974, Eucgr.I00544, Eucgr.K01127, Eucgr.E01847, Eucgr.C01653, Eucgr.J02463, Eucgr.A02820, Eucgr.F03543, Eucgr.J01812, Eucgr.E04181,
Eucgr.C00596, Eucgr.K03135, Eucgr.F01804, Eucgr.L01909, Eucgr.D01887, Eucgr.C00655, Eucgr.C03818, Eucgr.A01567, Eucgr.B03925, Eucgr.D00412, Eucgr.A00639, Eucgr.G01454, Eucgr.F01126, Eucgr.F04464, Eucgr.H04442, Eucgr.K00103, Eucgr.F02133, Eucgr.J00859, Eucgr.E04024, Eucgr.K01691, Eucgr.F03672, Eucgr.E02773, Eucgr.G02311, Eucgr.I00301, Eucgr.G03029,
Eucgr.G02448, Eucgr.A00640, Eucgr.B03597, Eucgr.E03863, Eucgr.E02817, Eucgr.C03825, Eucgr.G02457, Eucgr.G00519, Eucgr.D02249, Eucgr.H01689, Eucgr.F02094, Eucgr.G00373, Eucgr.H00728, Eucgr.F03020, Eucgr.A00396, Eucgr.K01642, Eucgr.C00764, Eucgr.D00609, Eucgr.E00800, Eucgr.F01062, Eucgr.I00156, Eucgr.A00030, Eucgr.J01184, Eucgr.G02805, Eucgr.F00436,
Eucgr.K03323, Eucgr.B03751, Eucgr.D02463, Eucgr.J02570, Eucgr.I01760, Eucgr.K01919, Eucgr.G00990, Eucgr.C03221, Eucgr.K02950, Eucgr.L03721, Eucgr.A02687, Eucgr.A02997, Eucgr.F02998, Eucgr.E01901, Eucgr.I00533, Eucgr.F01824, Eucgr.B01002, Eucgr.E04003, Eucgr.H03925, Eucgr.H04814, Eucgr.A01934, Eucgr.I00093, Eucgr.G01615, Eucgr.C00583, Eucgr.K00558,
Eucgr.C02997, Eucgr.D01652, Eucgr.B00432, Eucgr.G00853, Eucgr.H00257, Eucgr.J01818, Eucgr.E03750, Eucgr.D01685, Eucgr.L01275, Eucgr.B03657, Eucgr.G02906, Eucgr.H00585, Eucgr.H01869, Eucgr.K02952, Eucgr.B00358, Eucgr.F04033, Eucgr.A01839, Eucgr.B03958, Eucgr.G02985, Eucgr.C00437, Eucgr.J00195, Eucgr.H01323, Eucgr.B02259, Eucgr.K02480, Eucgr.F03179,
Eucgr.H00623, Eucgr.E02345, Eucgr.G00447, Eucgr.A00535, Eucgr.E01162, Eucgr.G00484, Eucgr.G01957, Eucgr.F03092, Eucgr.K00387, Eucgr.F03919, Eucgr.J03087, Eucgr.E02145, Eucgr.E00908, Eucgr.B00742, Eucgr.K01480, Eucgr.B01083, Eucgr.H03023, Eucgr.J00279, Eucgr.K03269, Eucgr.A02821, Eucgr.K01327, Eucgr.B02686, Eucgr.L01745, Eucgr.A02585, Eucgr.J01574,
Eucgr.B00515, Eucgr.A01933, Eucgr.E04142, Eucgr.H03658, Eucgr.H02792, Eucgr.F04313, Eucgr.B01417, Eucgr.A01180, Eucgr.B00608, Eucgr.J02761, Eucgr.J01924, Eucgr.C00056, Eucgr.E00187, Eucgr.K02630, Eucgr.L00551, Eucgr.D01803, Eucgr.H04131, Eucgr.C03761, Eucgr.E02771, Eucgr.I01916, Eucgr.K03248, Eucgr.D02414, Eucgr.A02481, Eucgr.J01913, Eucgr.C03716,
Eucgr.B02478, Eucgr.G03032, Eucgr.A01132, Eucgr.C02775, Eucgr.E00271, Eucgr.H01546, Eucgr.J00814, Eucgr.L02966, Eucgr.D01338, Eucgr.H00789, Eucgr.J02541, Eucgr.C00131, Eucgr.C01071, Eucgr.H03655, Eucgr.A02929, Eucgr.B00190, Eucgr.C04147, Eucgr.K01345, Eucgr.E04204, Eucgr.J00240, Eucgr.F00422, Eucgr.K01803, Eucgr.E02709, Eucgr.B02941, Eucgr.E04174,
Eucgr.D02658, Eucgr.I02693, Eucgr.A02188, Eucgr.J02820, Eucgr.L00781, Eucgr.F01449, Eucgr.B02507, Eucgr.H02589, Eucgr.H03953, Eucgr.H03501, Eucgr.K03169, Eucgr.C03966, Eucgr.C01156, Eucgr.A00134, Eucgr.C02098, Eucgr.D02299, Eucgr.B02176, Eucgr.K01630, Eucgr.F02711, Eucgr.K00655, Eucgr.F04251, Eucgr.H04375, Eucgr.B03569, Eucgr.C02253, Eucgr.H00745,
Eucgr.I02516, Eucgr.I02404, Eucgr.B03540, Eucgr.E02391, Eucgr.B03994, Eucgr.K02802, Eucgr.C02103, Eucgr.H01544, Eucgr.G03094, Eucgr.D02015, Eucgr.B00957, Eucgr.F02776, Eucgr.D00716
